NAD Metabolism in Flavobacterium fontis DSM 25660
Subsystem of EMBL GEMs Flavobacterium fontis DSM 25660, a genome-scale metabolic model of Flavobacterium fontis DSM 25660. It holds 5 reactions and 3 genes.
The model file names no subsystems; reactions are grouped by the subsystem or pathway that their identifiers have in BiGG, VMH, KEGG or MetaCyc, so a group may be only a fragment of its pathway.

1. Nicotinate-mononucleotide adenylyltransferase (NADS2), EC 6.3.5.1
   ATP + Deamino-NAD+ + L-Glutamine + H2O => AMP + L-Glutamate + H+ + NAD+ + Diphosphate  (cytosol)
   Genes: WP_073363057.1

2. Nicotinamide ribonucleotide phosphohydrolase (NMNHYD), EC 3.1.3.5
   H2O + NMN => Phosphate + N Ribosylnicotinamide C11H15N2O5  (cytosol)
   Genes: WP_073362716.1

3. Purine nucleoside phosphorylase (PNP), EC 2.4.2.1
   Phosphate + N Ribosylnicotinamide C11H15N2O5 <=> H+ + Nicotinamide + Alpha-D-Ribose 1-phosphate  (cytosol)
   Genes: WP_073363701.1

4. Nucleotide phosphatase (NP1), EC 2.4.2.1
   H+ + Nicotinate + Alpha-D-Ribose 1-phosphate => Phosphate + Nicotinate D-ribonucleoside  (cytosol)
   Genes: WP_073363701.1

5. Nicotinate D-ribonucleotide synthase (ATP) (NICRNS), EC 2.7.1.173
   ATP + Nicotinate D-ribonucleoside => ADP + H+ + Nicotinate D-ribonucleotide  (cytosol)
   Genes: WP_073362716.1